Ankzf1
Organism: Rattus norvegicus (translated from human by orthology)
Identifier: Q66H85
Protein name: tRNA endonuclease ANKZF1

Regulation collected from pathway and interaction resources:
- Aurkb (Aurora kinase B) acts on Ankzf1 [HPRD, PhosphoPoint, SPIKE; PMID 16169070, 17145710]
- Binding partners, no direction known: A0A0G2K514 [HPRD, SPIKE; PMID 16169070, 17145710]; App [HINT, InnateDB; PMID 21244100, 21832049]; Ca2 [HPRD, SPIKE; PMID 16169070, 17145710]; Nrsn2 [HPRD, SPIKE; PMID 16169070, 17145710]; Vcp [ELM, Lit-BM-17; PMID 21896481, 21914798]